A KEGG organism pathway
Organism: Massilia forsythiae (Prokaryotes > Bacteria > Betaproteobacteria > Massilia)
Genes are placed on KEGG's reference pathway by orthology. The organism may not use every step.
Only part of this genome's gene assignments is listed here.

Reaction sequence 1 (genes listed for only part of it)
(1) Phenylacetic acid => Phenylacetyl-CoA. ATP + Phenylacetic acid + CoA <=> AMP + Diphosphate + Phenylacetyl-CoA (R02539, EC 6.2.1.30). Catalysed by phenylacetate-CoA ligase: paaF (HH212_11350).
(2) Phenylacetyl-CoA => 2-(1,2-Epoxy-1,2-dihydrophenyl)acetyl-CoA. Phenylacetyl-CoA + Oxygen + NADPH + H+ <=> 2-(1,2-Epoxy-1,2-dihydrophenyl)acetyl-CoA + H2O + NADP+ (R09838, EC 1.14.13.149). Catalysed by ring-1,2-phenylacetyl-CoA epoxidase subunit PaaA: paaA (HH212_11310); ring-1,2-phenylacetyl-CoA epoxidase subunit PaaB: paaB (HH212_11315); ring-1,2-phenylacetyl-CoA epoxidase subunit PaaC: paaC (HH212_11320); ring-1,2-phenylacetyl-CoA epoxidase subunit PaaD: paaJ (HH212_11325); ring-1,2-phenylacetyl-CoA epoxidase subunit PaaE: paaK (HH212_11330).
(3) 2-(1,2-Epoxy-1,2-dihydrophenyl)acetyl-CoA <=> 2-Oxepin-2(3H)-ylideneacetyl-CoA (R09837, EC 5.3.3.18). Catalysed by 2-(1,2-epoxy-1,2-dihydrophenyl)acetyl-CoA isomerase: HH212_11335.
(4) 2-Oxepin-2(3H)-ylideneacetyl-CoA => 3-Oxo-5,6-dehydrosuberyl-CoA semialdehyde. 2-Oxepin-2(3H)-ylideneacetyl-CoA + H2O <=> 3-Oxo-5,6-dehydrosuberyl-CoA semialdehyde (R09836, EC 3.3.2.12). Catalysed by oxepin-CoA hydrolase / 3-oxo-5,6-dehydrosuberyl-CoA semialdehyde dehydrogenase: paaZ (HH212_11365).
(5) 3-Oxo-5,6-dehydrosuberyl-CoA semialdehyde => 3-Oxo-5,6-dehydrosuberyl-CoA. 3-Oxo-5,6-dehydrosuberyl-CoA semialdehyde + NADP+ + H2O <=> 3-Oxo-5,6-dehydrosuberyl-CoA + NADPH + H+ (R09820, EC 1.2.1.91). Catalysed by oxepin-CoA hydrolase / 3-oxo-5,6-dehydrosuberyl-CoA semialdehyde dehydrogenase: paaZ.
(6) 3-Oxo-5,6-dehydrosuberyl-CoA => 5-Carboxy-2-pentenoyl-CoA. 3-Oxo-5,6-dehydrosuberyl-CoA + CoA <=> 5-Carboxy-2-pentenoyl-CoA + Acetyl-CoA (R09839, EC 2.3.1.223). Catalysed by 2-(1,2-epoxy-1,2-dihydrophenyl)acetyl-CoA isomerase: HH212_11335.
(7) 5-Carboxy-2-pentenoyl-CoA => (3S)-3-Hydroxyadipyl-CoA. Reaction R06942.
(8) (3S)-3-Hydroxyadipyl-CoA => 3-Oxoadipyl-CoA. (3S)-3-Hydroxyadipyl-CoA + NAD+ <=> 3-Oxoadipyl-CoA + NADH + H+ (R06941, EC 1.1.1.157). Catalysed by 3-hydroxybutyryl-CoA dehydrogenase: HH212_11340.
(9) 3-Oxoadipyl-CoA => Succinyl-CoA. Reaction R00829.

Further reactions
Phenylacetyl-CoA => Phenylacetic acid. Phenylacetyl-CoA + H2O <=> Phenylacetic acid + CoA (R09840, EC 3.1.2.-). Catalysed by acyl-CoA thioesterase: paaI (HH212_11345).
Phenylpyruvate <=> L-Phenylalanine. L-Phenylalanine + 2-Oxoglutarate <=> Phenylpyruvate + L-Glutamate (R00694, EC 2.6.1.1, 2.6.1.57, 2.6.1.9). Catalysed by aspartate aminotransferase: HH212_17815; histidinol-phosphate aminotransferase: HH212_01290, HH212_08825; aromatic-amino-acid transaminase: HH212_15575.
D-Phenylalanine => Phenylpyruvate. D-Phenylalanine + H2O + Quinone <=> Phenylpyruvate + Ammonia + Hydroquinone (R01374, EC 1.4.5.1). Catalysed by D-amino-acid dehydrogenase: HH212_08570, HH212_19935.
Phenylpyruvate => 2-Hydroxyphenylacetate. Phenylpyruvate + Oxygen <=> 2-Hydroxyphenylacetate + CO2 (R01372, EC 1.13.11.27). Catalysed by 4-hydroxyphenylpyruvate dioxygenase: hppD (HH212_21215).
2-Phenylacetamide => Phenylacetic acid. 2-Phenylacetamide + H2O <=> Phenylacetic acid + Ammonia (R02540, EC 3.5.1.4). Catalysed by amidase: HH212_16705.

The pathway described above: Phenylalanine metabolism - Massilia forsythiae
KEGG pathway mfy00360
Class: Metabolism > Amino acid metabolism
